Target: Dph5
Organism: Mus musculus (translated from human by orthology)
Identifier: Q9CWQ0
Protein name: Diphthine methyl ester synthase

Regulation collected from pathway and interaction resources:
- Myc (Myc proto-oncogene protein) activates Dph5 [SPIKE; PMID 17093053]
- Ar (Androgen receptor) regulates transcription of Dph5 [HTRIdb; PMID 20610535]
- Foxp3 (Forkhead box protein P3) regulates transcription of Dph5 [HTRIdb; PMID 20554955]